# Phosphotransferase system (PTS) - Paenibacillus chitinolyticus
KEGG pathway pchi02060
Organism: Paenibacillus chitinolyticus (Prokaryotes > Bacteria > Bacilli > Paenibacillus)
Derived from the reference map by orthology, which does not show that the pathway is active here.
Class: Environmental Information Processing > Membrane transport

The phosphoenolpyruvate (PEP)-dependent phosphotransferase system (PTS) is a major mechanism used by bacteria for uptake of carbohydrates, particularly hexoses, hexitols, and disaccharides, where the source of energy is from PEP. The PTS consists of two general components, enzyme I (EI) and histidine phosphocarrier protein (HPr), and of membrane-bound sugar specific permeases (enzymes II). Each enzyme II (EII) complex consists of one or two hydrophobic integral membrane domains (domains C and D) and two hydrophilic domains (domains A and B). EII complexes may exist as distinct proteins or as a single multidomain protein. The PTS catalyzes the uptake of carbohydrates and their conversion into their respective phosphoesters during transport. There are four successive phosphoryl transfers in the PTS. Initial autophosphorylation of EI, using PEP as a substrate, is followed by transfer of the phosphoryl group from EI to HPr. EIIA catalyzes the self-phosphoryl transfer from HPr after which the phosphoryl group is transferred to histidine or cysteine residues of EIIB. The sugar is transported through the membrane-bound EIIC and is phosphorylated by the appropriate sugar-specific EIIB.

## Interactions and regulation (reference wiring, genes placed by orthology)
  ptsP activates PC41400_04720 [ptsH] group (PC41400_04720 [ptsH], PC41400_08265 [ptsH], PC41400_10800 [ptsH], PC41400_16725 [ptsH], PC41400_22260 [ptsH]) by phosphorylation.
  PC41400_04720 [ptsH] group activates PC41400_08590 [nagE], the complex of PC41400_08245 [ulaA] + PC41400_08235 [ulaC] + PC41400_08240 [ulaB] and PC41400_04715 [ptsG]/PC41400_22335 [ptsG] by phosphorylation.
  PC41400_04715 [ptsG]/PC41400_22335 [ptsG] is linked to D-Glucose 6-phosphate (relation type not given).
  PC41400_08590 [nagE] is linked to N-Acetyl-D-glucosamine 6-phosphate (relation type not given).
  The complex of PC41400_08245 [ulaA] + PC41400_08235 [ulaC] + PC41400_08240 [ulaB] is linked to L-Ascorbate 6-phosphate (relation type not given).
  N-Acetyl-D-glucosamine is linked to PC41400_08590 [nagE] (relation type not given).
  D-Glucose/D-Glucoside is linked to PC41400_04715 [ptsG]/PC41400_22335 [ptsG] (relation type not given).
  Ascorbate is linked to the complex of PC41400_08245 [ulaA] + PC41400_08235 [ulaC] + PC41400_08240 [ulaB] (relation type not given).

## Genes
  ptsP (PC41400_04725): phosphoenolpyruvate--protein phosphotransferase [K08483; EC 2.7.3.9]
  ptsP (PC41400_08270): phosphoenolpyruvate--protein phosphotransferase [K08483; EC 2.7.3.9]
  ptsP (PC41400_10805): phosphoenolpyruvate--protein phosphotransferase [K08483; EC 2.7.3.9]
  ptsP (PC41400_22330): phosphoenolpyruvate--protein phosphotransferase [K08483; EC 2.7.3.9]
  PC41400_04720: HPr family phosphocarrier protein [K02784]
  PC41400_08265: HPr family phosphocarrier protein [K02784]
  PC41400_10800: HPr family phosphocarrier protein [K02784]
  PC41400_16725: HPr family phosphocarrier protein [K02784]
  PC41400_22260: HPr family phosphocarrier protein [K02784]
  PC41400_04715: PTS glucose transporter subunit IICBA [K20118; EC 2.7.1.199]
  PC41400_22335: PTS glucose transporter subunit IIA [K20118; EC 2.7.1.199]
  PC41400_08590: PTS sugar transporter [K02804; EC 2.7.1.193]
  PC41400_08235: PTS sugar transporter subunit IIA [K02821; EC 2.7.1.194]
  PC41400_08240: PTS ascorbate transporter subunit IIB [K02822; EC 2.7.1.194]
  PC41400_08245: PTS ascorbate transporter subunit IIC [K03475]
